# Biotin metabolism - Apium graveolens (celery)
KEGG pathway agrv00780
Organism: Apium graveolens (celery) (Eukaryotes > Plants > Eudicots > Parsley family)
Projected from a reference pathway through KEGG orthologs, so not all of it need apply to this organism.
Only part of this genome's gene assignments is listed here.
Class: Metabolism > Metabolism of cofactors and vitamins

Biotin (vitamin H or vitamin B7) is the essential cofactor of biotin-dependent carboxylases, such as pyruvate carboxylase and acetyl-CoA carboxylase. Mammals cannot synthesize biotin, while in bacteria, fungi, and plants it is synthesized from pimelate thioester through different pathways. In E. coli and many organisms, pimelate thioester is derived from malonyl-ACP. The pathway starts with the methylation to malonyl-ACP methyl ester, followed by the fatty acid chain elongation cycle to form pimeloyl-ACP methyl ester, which is then demethylated to form pimeloyl-ACP. Pimeloyl-ACP is converted to biotin through the final four steps in the biotin bicyclic ring assembly, which are conserved among biotin-producing organisms. In B. subtilis, biotin is derived from pimeloyl-ACP formed by oxidative cleavage of long-chain acyl-ACPs. Some bacteria synthesize biotin from pimeloyl-CoA derived from pimelate. Biotin is covalently attached to biotin-dependent carboxylase by biotin protein ligase, also known as holocarboxylase synthase in mammals, to form an active holocarboxylase. After degradation of the biotinylated carboxylase into biocytin, it is further degraded by biotinidase to release free biotin, which is recycled in holocarboxylase synthesis. Biotin is catabolized by beta-oxidation of the valeric acid side chain or oxidation of sulfur in the heterocyclic ring.

## Biotin biosynthesis, pimeloyl-ACP/CoA => biotin (module M00123, complete in this genome)
1. Pimeloyl-[acyl-carrier protein] => 8-Amino-7-oxononanoate. Pimeloyl-[acyl-carrier protein] + L-Alanine <=> 8-Amino-7-oxononanoate + Acyl-carrier protein + CO2 (R10124, EC 2.3.1.47). Catalysed by 8-amino-7-oxononanoate synthase: 141688861.
2. New starting compound: Pimeloyl-CoA => 8-Amino-7-oxononanoate. Pimeloyl-CoA + L-Alanine <=> 8-Amino-7-oxononanoate + CoA + CO2 (R03210, EC 2.3.1.47). Catalysed by 8-amino-7-oxononanoate synthase: 141688861.
3. 8-Amino-7-oxononanoate => 7,8-Diaminononanoate. S-Adenosyl-L-methionine + 8-Amino-7-oxononanoate <=> S-Adenosyl-4-methylthio-2-oxobutanoate + 7,8-Diaminononanoate (R03231, EC 2.6.1.62). Catalysed by bifunctional dethiobiotin synthetase / spermidine---8-amino-7-oxononanoate transaminase: 141721168.
4. 7,8-Diaminononanoate => Dethiobiotin. ATP + 7,8-Diaminononanoate + CO2 <=> ADP + Orthophosphate + Dethiobiotin (R03182, EC 6.3.3.3). Catalysed by bifunctional dethiobiotin synthetase / spermidine---8-amino-7-oxononanoate transaminase: 141721168.
5. Dethiobiotin => Biotin. Dethiobiotin + Sulfur donor + 2 S-Adenosyl-L-methionine + 2 e- + 2 H+ <=> Biotin + 2 L-Methionine + 2 5'-Deoxyadenosine (R01078, EC 2.8.1.6). Catalysed by biotin synthase: 141706955.

## Further reactions
Malonyl-[acp] methyl ester => 3-Ketoglutaryl-[acp] methyl ester. Malonyl-[acp] methyl ester + Malonyl-[acyl-carrier protein] <=> 3-Ketoglutaryl-[acp] methyl ester + CO2 + Acyl-carrier protein (R10115, EC 2.3.1.179). Catalysed by 3-oxoacyl-[acyl-carrier-protein] synthase II: 141675311, 141678230, 141706660, 141724506.
Glutaryl-[acp] methyl ester => 3-Ketopimeloyl-[acp] methyl ester. Glutaryl-[acp] methyl ester + Malonyl-[acyl-carrier protein] <=> 3-Ketopimeloyl-[acp] methyl ester + CO2 + Acyl-carrier protein (R10119, EC 2.3.1.179). Catalysed by 3-oxoacyl-[acyl-carrier-protein] synthase II: 141675311, 141678230, 141706660, 141724506.
8-Amino-7-(carboxyamino)nonanoate => Dethiobiotin. 8-Amino-7-(carboxyamino)nonanoate + ATP <=> Dethiobiotin + ADP + Orthophosphate (R12934, EC 6.3.3.3). Catalysed by bifunctional dethiobiotin synthetase / spermidine---8-amino-7-oxononanoate transaminase: 141721168.
8-Amino-7-oxononanoate => 7,8-Diaminononanoate. Spermidine + 8-Amino-7-oxononanoate <=> N-(3-Aminopropyl)-4-aminobutanal + 7,8-Diaminononanoate (R13517, EC 2.6.1.127). Catalysed by bifunctional dethiobiotin synthetase / spermidine---8-amino-7-oxononanoate transaminase: 141721168.
Biotin => Biotinyl-5'-AMP. ATP + Biotin <=> Diphosphate + Biotinyl-5'-AMP (R01074, EC 6.3.4.10, 6.3.4.11, 6.3.4.15, 6.3.4.9). Catalysed by biotin---protein ligase: 141720328.
Biotinyl-5'-AMP => Holo-[carboxylase]. Biotinyl-5'-AMP + Apo-[carboxylase] <=> AMP + Holo-[carboxylase] (R05145, EC 6.3.4.10, 6.3.4.11, 6.3.4.15, 6.3.4.9). Catalysed by biotin---protein ligase: 141720328.

## Modules complete in this genome
Biotin biosynthesis, pimeloyl-ACP/CoA => biotin (M00123)
